LOC_Os06g04010 targets (part 6 of 7)
Oryza sativa Japonica Group, PlantRegMap

Genes with the motif in their promoter, continued:
LOC_Os04g39570 LOC_Os03g02530 LOC_Os12g18650 LOC_Os02g45140 LOC_Os02g02670 LOC_Os04g37410 LOC_Os02g06040 LOC_Os03g06210 LOC_Os01g29340 LOC_Os05g02630 LOC_Os06g44620 LOC_Os04g51720 LOC_Os05g12680 LOC_Os02g46030 LOC_Os04g51950 LOC_Os12g32150 ITPK3 LOC_Os06g12890 LOC_Os08g04090 LOC_Os05g06610 LOC_Os06g44380 LOC_Os04g10260 LOC_Os08g09960 LOC_Os08g06060 LOC_Os04g32180
LOC_Os12g09620 LOC_Os03g35326 LOC_Os02g22240 LOC_Os08g19550 LOC_Os10g35450 LOC_Os11g09910 LOC_Os09g14240 LOC_Os03g42900 LOC_Os07g33230 LOC_Os03g32642 LOC_Os11g01520 LOC_Os11g43880 LOC_Os02g15300 LOC_Os10g27190 LOC_Os05g30130 LOC_Os09g27930 LOC_Os01g54640 LOC_Os02g53360 LOC_Os08g25340 LOC_Os09g02250 LOC_Os05g44600 LOC_Os07g15610 LOC_Os04g31070 LOC_Os02g58520 LOC_Os10g35470
LOC_Os08g02430 LOC_Os03g27010 LOC_Os11g20179 LOC_Os02g57370 LOC_Os11g03160 LOC_Os09g38010 LOC_Os03g25170 LOC_Os01g16900 LOC_Os11g09720 LOC_Os03g11614 LOC_Os05g30470 LOC_Os05g24110 LOC_Os06g15920 LOC_Os08g26160 LOC_Os12g12120 LOC_Os05g30400 LOC_Os08g44070 LOC_Os08g37890 LOC_Os08g26310 LOC_Os06g42650 LOC_Os11g07760 LOC_Os03g44190 LOC_Os05g50160 LOC_Os04g59580 LOC_Os11g06770
LOC_Os10g27050 LOC_Os12g27020 LOC_Os08g45140 LOC_Os03g17790 LOC_Os01g25110 LOC_Os04g07070 LOC_Os05g37190 LOC_Os06g13800 LOC_Os06g38950 LOC_Os07g01250 LOC_Os03g38550 LOC_Os01g07810 LOC_Os07g07130 LOC_Os01g70340 LOC_Os03g39520 LOC_Os04g11940 LOC_Os01g04200 LOC_Os10g25674 LOC_Os06g28960 LOC_Os10g15060 LOC_Os08g02650 LOC_Os05g06920 LOC_Os02g05770 LOC_Os01g64110 LOC_Os06g40060
LOC_Os12g11790 LOC_Os12g07500 LOC_Os07g35300 LOC_Os06g36480 LOC_Os06g22100 LOC_Os12g18240 LOC_Os07g42510 LOC_Os06g31190 LOC_Os01g35860 ChrUn.fgenesh.gene.81 LOC_Os06g39708 LOC_Os02g03500 LOC_Os07g12810 LOC_Os10g39910 LOC_Os08g19730 LOC_Os05g04570 LOC_Os02g07920 LOC_Os09g26300 LOC_Os07g45550 LOC_Os07g33260 LOC_Os06g32630 LOC_Os09g15900 LOC_Os04g39200 LOC_Os04g58710 LOC_Os07g06820
LOC_Os04g45540 LOC_Os10g20890 ChrSy.fgenesh.gene.85 LOC_Os02g57360 LOC_Os01g42830 LOC_Os08g09240 LOC_Os03g43720 LOC_Os11g44950 LOC_Os11g30930 LOC_Os03g01130 LOC_Os01g53900 LOC_Os10g09600 LOC_Os01g67150 LOC_Os07g32750 LOC_Os04g45170 LOC_Os08g25040 LOC_Os09g13150 LOC_Os02g09230 LOC_Os06g47130 LOC_Os06g12380 LOC_Os10g28560 LOC_Os05g19450 LOC_Os01g34900 LOC_Os09g10400 LOC_Os06g25750
LOC_Os04g23830 LOC_Os10g14270 LOC_Os02g27500 LOC_Os06g28930 LOC_Os01g09860 LOC_Os07g12250 LOC_Os03g60720 LOC_Os06g38380 LOC_Os02g45420 LOC_Os05g47520 LOC_Os08g06090 LOC_Os12g29020 LOC_Os03g25410 LOC_Os05g01910 LOC_Os03g50390 LOC_Os02g50845 LOC_Os07g41780 LOC_Os08g42100 LOC_Os08g42470 LOC_Os04g57819 LOC_Os04g01280 LOC_Os01g52050 LOC_Os06g01195 LOC_Os01g61590 LOC_Os02g03590
LOC_Os12g18170 LOC_Os04g25740 LOC_Os01g70720 LOC_Os08g19800 LOC_Os08g18110 LOC_Os03g38390 LOC_Os09g23480 LOC_Os08g41670 LOC_Os06g20760 LOC_Os09g36330 LOC_Os07g36840 LOC_Os01g67540 LOC_Os11g42770 LOC_Os07g24370 LOC_Os05g40810 LOC_Os11g34330 LOC_Os10g28260 LOC_Os04g24250 LOC_Os03g25750 LOC_Os12g42010 LOC_Os11g01600 LOC_Os02g53660 LOC_Os05g31785 LOC_Os01g13060 LOC_Os04g50790
LOC_Os03g15440 LOC_Os11g10490 LOC_Os01g01770 LOC_Os10g34409 LOC_Os12g05340 LOC_Os10g37960 LOC_Os08g06010 LOC_Os11g42410 LOC_Os06g28250 LOC_Os02g51320 LOC_Os11g08290 LOC_Os06g19660 LOC_Os10g20990 LOC_Os04g41360 LOC_Os01g47740 LOC_Os06g06115 LOC_Os11g07370 LOC_Os05g51390 LOC_Os12g11760 LOC_Os11g39940 LOC_Os12g26270 LOC_Os06g14070 LOC_Os09g21120 LOC_Os05g46120 LOC_Os12g30100
LOC_Os03g63310 LOC_Os01g15380 LOC_Os09g31390 LOC_Os04g09730 LOC_Os08g37750 LOC_Os02g24740 LOC_Os02g21990 LOC_Os01g71060 LOC_Os01g68690 LOC_Os07g01900 LOC_Os01g34980 LOC_Os09g31438 LOC_Os06g04800 LOC_Os04g04590 LOC_Os02g47760 LOC_Os03g19860 LOC_Os07g01170 LOC_Os02g03840 LOC_Os06g42010 LOC_Os03g16840 LOC_Os01g22000 LOC_Os12g22610 LOC_Os05g02490 LOC_Os03g54170 LOC_Os01g07490
LOC_Os11g04050 LOC_Os12g02050 LOC_Os06g32770 LOC_Os02g32420 LOC_Os03g53280 LOC_Os02g53350 LOC_Os01g32870 LOC_Os03g43930 LOC_Os04g36054 LOC_Os07g25160 LOC_Os10g14295 LOC_Os10g25200 LOC_Os10g21244 LOC_Os02g47830 LOC_Os08g16130 LOC_Os03g10730 LOC_Os03g27350 LOC_Os12g01300 LOC_Os09g32190 LOC_Os12g33060 LOC_Os09g35760 LOC_Os02g55520 LOC_Os07g10230 LOC_Os02g03030 LOC_Os03g31550
LOC_Os12g05650 LOC_Os05g46040 LOC_Os02g09860 LOC_Os01g44090 LOC_Os08g30560 LOC_Os06g22530 LOC_Os02g15880 LOC_Os09g18490 LOC_Os02g24596 LOC_Os01g40840 LOC_Os07g05230 LOC_Os02g02380 LOC_Os05g02680 LOC_Os11g07590 LOC_Os09g04508 LOC_Os11g08090 LOC_Os01g01170 LOC_Os02g15390 LOC_Os07g19080 LOC_Os06g18850 LOC_Os01g45970 LOC_Os03g29065 LOC_Os02g32480 LOC_Os08g39980 LOC_Os04g05280
LOC_Os12g25494 LOC_Os02g35600 LOC_Os11g47574 LOC_Os04g55220 LOC_Os07g32390 LOC_Os04g27440 LOC_Os08g07200 LOC_Os01g39960 LOC_Os01g05064 LOC_Os06g30780 LOC_Os06g49180 LOC_Os02g14855 LOC_Os03g27840 LOC_Os04g46290 LOC_Os03g60150 LOC_Os06g20630 LOC_Os10g03930 LOC_Os08g26890 LOC_Os10g20500 LOC_Os05g45320 LOC_Os01g21350 LOC_Os07g32380 LOC_Os07g41590 LOC_Os04g20360 LOC_Os04g57710
LOC_Os02g45130 LOC_Os07g19000 LOC_Os05g35500 LOC_Os11g37500 LOC_Os09g34060 LOC_Os10g38350 LOC_Os03g01014 LOC_Os04g07784 LOC_Os01g41010 LOC_Os09g08980 LOC_Os12g24130 LOC_Os01g10480 LOC_Os10g30910 LOC_Os11g07890 LOC_Os05g18980 LOC_Os03g63420 LOC_Os03g59040 LOC_Os08g08860 LOC_Os04g22360 LOC_Os04g11640 LOC_Os05g47660 LOC_Os08g37650 LOC_Os08g36810 LOC_Os12g08740 LOC_Os06g40730
LOC_Os10g40280 LOC_Os07g01140 LOC_Os03g01590 LOC_Os02g16480 LOC_Os06g31950 LOC_Os09g27540 LOC_Os03g49170 LOC_Os01g60970 LOC_Os02g04520 LOC_Os03g16960 LOC_Os03g09230 LOC_Os12g13140 LOC_Os04g33140 LOC_Os11g41210 LOC_Os04g47480 LOC_Os08g26240 LOC_Os11g39870 LOC_Os11g04120 LOC_Os08g03560 LOC_Os04g08630 LOC_Os02g40650 LOC_Os11g03990 LOC_Os01g12310 LOC_Os02g38440 LOC_Os05g10720
LOC_Os04g57739 LOC_Os06g02660 LOC_Os09g03620 LOC_Os11g04660 LOC_Os04g49050 LOC_Os08g41010 LOC_Os09g25860 LOC_Os03g19480 LOC_Os04g51540 LOC_Os11g25600 LOC_Os10g20720 LOC_Os06g16210 LOC_Os02g27080 LOC_Os10g35150 LOC_Os05g50330 LOC_Os08g35290 LOC_Os11g30570 LOC_Os04g54930 LOC_Os04g18730 LOC_Os06g06730 LOC_Os04g56040 LOC_Os12g09590 LOC_Os07g30820 LOC_Os12g40530 LOC_Os12g02270
LOC_Os06g14660 LOC_Os10g40550 LOC_Os03g01160 LOC_Os04g59610 LOC_Os06g13420 LOC_Os03g64140 LOC_Os01g41700 LOC_Os08g38100 LOC_Os03g16170 LOC_Os03g19950 LOC_Os07g38730 LOC_Os08g37170 LOC_Os02g19060 LOC_Os11g43740 LOC_Os07g44950 LOC_Os02g40784 LOC_Os01g39510 LOC_Os02g47290 LOC_Os05g34970 LOC_Os10g06730 LOC_Os02g49740 LOC_Os07g15990 LOC_Os02g21260 LOC_Os04g39770 LOC_Os03g18600
LOC_Os04g50930 LOC_Os11g05500 LOC_Os03g46830 LOC_Os01g38580 LOC_Os02g43890 LOC_Os07g31400 LOC_Os07g13460 LOC_Os01g33324 LOC_Os12g32020 LOC_Os08g01740 LOC_Os01g48220 LOC_Os08g31440 LOC_Os11g24520 LOC_Os12g01916 LOC_Os08g16030 LOC_Os01g38750 LOC_Os02g36850 LOC_Os06g03682 LOC_Os05g18720 LOC_Os04g34080 LOC_Os03g20430 LOC_Os01g07630 LOC_Os08g24730 LOC_Os05g08854 LOC_Os02g03170
LOC_Os11g06280 LOC_Os07g33010 LOC_Os01g19350 LOC_Os10g04870 LOC_Os10g34580 LOC_Os06g10890 LOC_Os05g41590 LOC_Os01g03670 LOC_Os06g23130 LOC_Os04g08170 LOC_Os02g13390 LOC_Os10g39550 LOC_Os10g32940 LOC_Os06g29880 LOC_Os07g38020 LOC_Os06g37870 LOC_Os09g18620 LOC_Os02g04680 LOC_Os06g03910 LOC_Os03g22230 LOC_Os06g27800 LOC_Os10g30270 LOC_Os06g28524 LOC_Os04g11390 LOC_Os06g31540
LOC_Os06g16840 LOC_Os01g57920 LOC_Os11g43770 LOC_Os04g11750 LOC_Os10g38206 LOC_Os03g58070 LOC_Os07g19070 LOC_Os09g33810 LOC_Os04g19160 LOC_Os12g41690 LOC_Os12g41940 LOC_Os03g06960 LOC_Os07g26440 LOC_Os01g01860 LOC_Os08g22660 LOC_Os03g16110 LOC_Os03g56370 LOC_Os05g41240 LOC_Os10g33600 LOC_Os01g43870 LOC_Os02g21700 LOC_Os08g40070 LOC_Os05g02970 LOC_Os06g40130 LOC_Os11g36090
LOC_Os02g39750 LOC_Os07g07390 LOC_Os12g12950 LOC_Os01g74550 LOC_Os05g06830 LOC_Os12g41350 LOC_Os01g59940 LOC_Os12g25450 LOC_Os06g15360 LOC_Os12g01700 LOC_Os03g29730 LOC_Os02g14230 LOC_Os02g56130 LOC_Os04g52090 LOC_Os11g37090 LOC_Os06g14230 LOC_Os04g34140 LOC_Os09g32320 LOC_Os03g10880 LOC_Os05g32580 LOC_Os05g41580 LOC_Os11g46150 LOC_Os10g12700 LOC_Os06g43070 LOC_Os10g12130
LOC_Os11g38550 LOC_Os07g39930 LOC_Os05g15680 LOC_Os05g43140 LOC_Os06g03570 LOC_Os03g17810 LOC_Os04g04200 LOC_Os09g21670 LOC_Os10g38860 LOC_Os12g29830 LOC_Os07g48370 LOC_Os03g60620 LOC_Os05g31100 LOC_Os12g11860 LOC_Os02g26280 LOC_Os02g09590 LOC_Os09g10204 LOC_Os06g35920 LOC_Os04g37540 LOC_Os04g56080 LOC_Os06g16990 LOC_Os07g37400 LOC_Os08g43390 LOC_Os03g04270 LOC_Os02g07090
LOC_Os08g10520 LOC_Os12g14180 LOC_Os01g48130 LOC_Os06g50600 LOC_Os07g46010 LOC_Os05g49050 LOC_Os04g37670 LOC_Os01g63310 LOC_Os03g50790 LOC_Os03g62360 LOC_Os02g38780 LOC_Os10g41880 LOC_Os05g49100 LOC_Os04g40740 LOC_Os01g02310 LOC_Os06g31920 LOC_Os03g62180 LOC_Os04g17270 LOC_Os01g69279 LOC_Os12g43630 LOC_Os03g43290 LOC_Os02g14790 LOC_Os08g40780 LOC_Os12g08060 LOC_Os03g37820
LOC_Os11g06520 LOC_Os01g56270 LOC_Os12g31320 LOC_Os10g07280 LOC_Os08g19300 LOC_Os12g25400 LOC_Os11g09700 LOC_Os08g33330 LOC_Os12g39860 LOC_Os03g14790 LOC_Os10g32100 LOC_Os08g44210 LOC_Os06g24010 LOC_Os12g07480 LOC_Os06g35790 LOC_Os03g29760 LOC_Os03g38510 LOC_Os10g29430 LOC_Os01g09400 LOC_Os04g37800 LOC_Os04g42090 LOC_Os05g45410 LOC_Os12g28080 LOC_Os07g39580 LOC_Os11g14380
LOC_Os01g34030 LOC_Os03g41390 LOC_Os02g39630 LOC_Os11g08314 LOC_Os07g01090 LOC_Os09g24590 LOC_Os04g42330 LOC_Os05g02920 LOC_Os06g38294 LOC_Os02g08350 LOC_Os08g28170 LOC_Os04g18930 LOC_Os05g04040 LOC_Os10g41650 LOC_Os05g49210 LOC_Os08g29390 LOC_Os09g12180 LOC_Os08g04280 LOC_Os10g18460 LOC_Os03g62570 LOC_Os10g42600 LOC_Os07g10490 LOC_Os06g41240 LOC_Os11g09970 LOC_Os12g33165
LOC_Os11g08569 LOC_Os02g11670 LOC_Os03g60130 LOC_Os11g18947 LOC_Os08g02670 LOC_Os07g35390 LOC_Os03g07150 LOC_Os08g17100 LOC_Os12g12360 LOC_Os01g19490 LOC_Os01g18270 LOC_Os01g64060 LOC_Os06g22660 LOC_Os02g21310 LOC_Os08g02920 LOC_Os06g46990 LOC_Os02g12980 LOC_Os03g49050 LOC_Os08g42980 LOC_Os05g34940 LOC_Os11g28910 LOC_Os04g35920 LOC_Os07g27030 LOC_Os07g07350 LOC_Os11g13650
LOC_Os09g22080 LOC_Os07g46220 LOC_Os10g15120 LOC_Os01g65560 LOC_Os03g50120 LOC_Os03g37864 LOC_Os09g19274 LOC_Os11g05630 LOC_Os01g56570 LOC_Os12g08025 LOC_Os04g39629 LOC_Os06g12900 LOC_Os07g02500 LOC_Os01g27570 LOC_Os10g11770 LOC_Os04g22480 LOC_Os01g16000 LOC_Os10g33460 LOC_Os11g24300 LOC_Os06g35320 LOC_Os04g50204 LOC_Os01g66190 LOC_Os01g64590 LOC_Os03g43590 LOC_Os07g44830
LOC_Os04g03840 LOC_Os01g53260 LOC_Os01g10450 LOC_Os10g38020 LOC_Os08g17655 LOC_Os03g14260 LOC_Os05g09708 LOC_Os06g34040 LOC_Os12g03780 LOC_Os09g30340 LOC_Os10g34120 LOC_Os04g02640 LOC_Os11g40540 LOC_Os11g25120 LOC_Os12g28070 LOC_Os01g34440 LOC_Os07g40310 LOC_Os10g10040 LOC_Os11g44360 LOC_Os06g41990 LOC_Os03g60910 LOC_Os05g31070 LOC_Os11g47210 LOC_Os03g01020 LOC_Os02g29640
LOC_Os09g12260 LOC_Os02g37780 LOC_Os08g22370 LOC_Os08g32130 LOC_Os01g08570 LOC_Os08g34280 LOC_Os03g24790 LOC_Os11g08620 LOC_Os10g43030 LOC_Os05g31040 LOC_Os11g02590 LOC_Os06g35030 LOC_Os02g47970 LOC_Os01g69240 LOC_Os10g01150 LOC_Os10g30951 LOC_Os11g18320 LOC_Os08g40470 LOC_Os07g10150 LOC_Os05g04620 LOC_Os10g39950 LOC_Os09g27820 LOC_Os08g02330 LOC_Os02g32230 LOC_Os09g12730
LOC_Os06g43610 LOC_Os06g12480 LOC_Os12g24480 LOC_Os06g10330 LOC_Os05g27790 LOC_Os11g38230 LOC_Os03g20540 LOC_Os05g14040 LOC_Os03g26500 LOC_Os10g34230 LOC_Os09g23180 LOC_Os05g12500 LOC_Os04g18390 LOC_Os05g47480 LOC_Os11g03060 LOC_Os10g01520 LOC_Os01g46926 LOC_Os12g08210 LOC_Os06g44840 LOC_Os10g36990 LOC_Os10g37170 LOC_Os06g11135 LOC_Os06g39510 LOC_Os09g29370 LOC_Os10g18590
LOC_Os05g44030 LOC_Os07g18420 LOC_Os01g22850 LOC_Os07g18120 LOC_Os04g16812 LOC_Os12g07640 LOC_Os03g33172 LOC_Os09g39000 LOC_Os02g27400 LOC_Os03g59754 LOC_Os01g43370 LOC_Os03g64290 LOC_Os04g48720 LOC_Os10g37079 LOC_Os01g53930 LOC_Os04g21060 LOC_Os11g14110 LOC_Os12g04640 LOC_Os03g18510 LOC_Os01g72950 LOC_Os01g41530 LOC_Os12g41560 LOC_Os02g57990 LOC_Os02g07960 LOC_Os07g01150
LOC_Os06g12230 LOC_Os02g58540 LOC_Os10g20900 LOC_Os09g32820 LOC_Os06g35040 LOC_Os07g33660 LOC_Os08g05750 LOC_Os11g02830 LOC_Os04g51330 LOC_Os03g36630 LOC_Os03g01840 LOC_Os06g30950 LOC_Os08g02460 LOC_Os02g50700 wsl8 LOC_Os03g01740 LOC_Os01g19570 LOC_Os05g11010 LOC_Os06g44034 LOC_Os07g02460 LOC_Os06g46190 LOC_Os06g15740 LOC_Os03g06379 LOC_Os01g71558 LOC_Os01g71510
LOC_Os01g01510 ChrSy.fgenesh.gene.46 LOC_Os11g36650 LOC_Os04g46770 LOC_Os03g29920 LOC_Os03g37830 LOC_Os07g06166 LOC_Os10g11400 LOC_Os06g30620 LOC_Os04g36040 LOC_Os08g03280 LOC_Os08g12110 LOC_Os09g07750 LOC_Os07g32250 LOC_Os04g05790 LOC_Os02g40080 LOC_Os02g13630 LOC_Os03g08754 LOC_Os09g01280 LOC_Os12g32250 LOC_Os01g34614 LOC_Os08g25110 LOC_Os03g16600 LOC_Os01g13520 LOC_Os04g55520
LOC_Os01g58540 LOC_Os06g28880 LOC_Os02g41696 LOC_Os07g46580 LOC_Os07g13440 LOC_Os12g33560 LOC_Os12g04460 LOC_Os02g48540 LOC_Os01g57324 LOC_Os03g19030 LOC_Os02g39650 LOC_Os12g39920 LOC_Os07g26060 LOC_Os11g42130 LOC_Os11g03430 LOC_Os08g22020 LOC_Os12g24040 LOC_Os11g16810 LOC_Os03g61319 LOC_Os12g14126 LOC_Os08g33045 LOC_Os12g39340 LOC_Os01g45439 LOC_Os02g09950 LOC_Os01g11390
LOC_Os01g09660 LOC_Os01g11780 LOC_Os08g33270 LOC_Os05g36920 LOC_Os08g02300 LOC_Os12g02420 LOC_Os02g42430 LOC_Os02g24750 LOC_Os03g61270 LOC_Os06g38130 LOC_Os10g25730 LOC_Os10g04260 LOC_Os10g21300 LOC_Os05g05620 LOC_Os10g40120 LOC_Os11g11410 LOC_Os06g04710 LOC_Os11g05800 LOC_Os03g27940 LOC_Os05g28560 LOC_Os12g10330 LOC_Os07g16930 LOC_Os03g30410 LOC_Os07g47560 LOC_Os07g14620
LOC_Os06g45680 LOC_Os09g39810 LOC_Os10g21218 LOC_Os02g54900 LOC_Os08g39820 LOC_Os03g40470 LOC_Os05g13430 LOC_Os10g21800 LOC_Os08g33540 LOC_Os08g03970 LOC_Os05g37630 LOC_Os01g62540 LOC_Os01g40150 LOC_Os06g10580 LOC_Os04g35130 LOC_Os01g26039 LOC_Os07g31300 LOC_Os05g43060 LOC_Os01g64790 LOC_Os03g24040 LOC_Os12g41750 LOC_Os03g50810 LOC_Os09g28090 LOC_Os12g33956 LOC_Os03g27640
LOC_Os06g48770 LOC_Os07g23520 LOC_Os11g11490 LOC_Os02g27420 LOC_Os11g38840 LOC_Os07g36100 LOC_Os01g22760 LOC_Os09g33986 LOC_Os09g12750 LOC_Os10g33220 LOC_Os03g21660 LOC_Os03g02240 LOC_Os05g44980 LOC_Os02g57420 LOC_Os10g39820 LOC_Os12g21740 LOC_Os09g08360 LOC_Os07g12720 LOC_Os03g07790 LOC_Os11g19864 LOC_Os08g01310 LOC_Os01g21660 LOC_Os01g35550 LOC_Os10g33700 LOC_Os01g54400
LOC_Os10g17510 LOC_Os02g11790 LOC_Os09g36660 LOC_Os07g15600 LOC_Os05g37680 LOC_Os08g22852 LOC_Os08g14480 LOC_Os03g55300 LOC_Os07g08390 LOC_Os02g07480 LOC_Os03g22259 LOC_Os05g36030 LOC_Os01g55910 LOC_Os04g28470 LOC_Os11g29850 LOC_Os01g03420 LOC_Os06g44190 ChrUn.fgenesh.gene.45 LOC_Os01g67160 LOC_Os02g50620 LOC_Os04g45440 LOC_Os02g37190 LOC_Os05g10740 LOC_Os06g08590 LOC_Os09g29404
LOC_Os08g13530 LOC_Os08g06520 LOC_Os05g05700 LOC_Os03g04550 LOC_Os07g16600 LOC_Os12g40860 LOC_Os12g31580 LOC_Os02g56880 LOC_Os05g48180 LOC_Os09g32930 LOC_Os12g41956 LOC_Os03g25070 LOC_Os03g39640 LOC_Os04g13070 LOC_Os01g41050 LOC_Os11g10980 LOC_Os01g48339 LOC_Os07g36170 LOC_Os05g04150 LOC_Os07g26120 LOC_Os01g36860 LOC_Os02g48090 LOC_Os09g10870 LOC_Os04g19820 LOC_Os03g14930
LOC_Os09g32968 LOC_Os12g43780 LOC_Os04g21640 LOC_Os12g01090 LOC_Os09g24190 LOC_Os04g45220 LOC_Os04g59220 LOC_Os11g41130 LOC_Os09g07530 LOC_Os03g35960 LOC_Os05g25450 LOC_Os09g33950 LOC_Os06g48550 LOC_Os08g04870 LOC_Os03g07680 LOC_Os01g19670 LOC_Os06g37840 LOC_Os05g39300 LOC_Os07g06030 LOC_Os05g24560 LOC_Os05g47700 LOC_Os04g57830 LOC_Os07g06720 LOC_Os11g08940 LOC_Os08g04550
LOC_Os07g39850 LOC_Os04g51240 LOC_Os08g40090 LOC_Os10g37180 LOC_Os01g55450 LOC_Os10g01450 LOC_Os06g37090 LOC_Os02g41780 LOC_Os01g06410 LOC_Os08g30380 LOC_Os11g32940 LOC_Os05g26200 LOC_Os03g20690 LOC_Os08g35990 LOC_Os02g24890 LOC_Os01g36830 LOC_Os05g27800 LOC_Os04g11510 LOC_Os06g48170 LOC_Os10g05600 LOC_Os05g12790 LOC_Os10g12470 LOC_Os02g46540 LOC_Os04g25790 LOC_Os02g49550
LOC_Os06g43640 LOC_Os08g19660 LOC_Os11g36520 LOC_Os02g50270 LOC_Os06g05890 LOC_Os08g33790 LOC_Os05g38950 LOC_Os11g02030 LOC_Os08g09570 LOC_Os02g13880 LOC_Os12g31020 LOC_Os01g59240 LOC_Os02g13940 LOC_Os01g47635 LOC_Os08g33020 LOC_Os01g09220 LOC_Os05g35000 LOC_Os05g18560 LOC_Os03g62120 LOC_Os08g08040 LOC_Os09g28910 LOC_Os11g20500 LOC_Os02g31320 LOC_Os12g41630 LOC_Os03g57830
LOC_Os04g17700 LOC_Os08g22600 LOC_Os07g46490 LOC_Os02g32190 LOC_Os12g05550 LOC_Os06g27520 LOC_Os02g04280 LOC_Os04g14950 LOC_Os03g27920 LOC_Os03g03340 LOC_Os02g52316 LOC_Os05g49670 LOC_Os02g14670 LOC_Os01g68410 LOC_Os01g43372 LOC_Os10g30860 LOC_Os05g08500 LOC_Os01g62620 LOC_Os03g32010 LOC_Os02g34780 LOC_Os12g04340 LOC_Os06g47980 LOC_Os03g58190 LOC_Os11g25560 LOC_Os12g39570
LOC_Os02g38860 LOC_Os04g10214 LOC_Os05g16590 LOC_Os08g25380 LOC_Os01g45790 LOC_Os06g32110 LOC_Os01g55620 LOC_Os07g37470 LOC_Os10g01670 LOC_Os01g34560 LOC_Os08g34500 LOC_Os04g32470 LOC_Os01g50240 LOC_Os09g25570 LOC_Os07g06780 LOC_Os07g43060 LOC_Os02g45590 LOC_Os06g11600 LOC_Os05g29000 LOC_Os03g21230 LOC_Os02g56360 LOC_Os08g15450 LOC_Os10g08950 LOC_Os08g32390 LOC_Os10g29180
LOC_Os01g56810 LOC_Os06g34270 LOC_Os10g20690 LOC_Os05g15340 LOC_Os09g19910 LOC_Os01g54230 LOC_Os12g44200 LOC_Os06g31880 LOC_Os03g57130 LOC_Os01g60020 LOC_Os02g42590 LOC_Os01g72020 LOC_Os03g46180 LOC_Os09g20840 LOC_Os02g09340 LOC_Os11g37480 LOC_Os12g34840 LOC_Os03g55760 LOC_Os08g42820 LOC_Os03g36160 LOC_Os01g35330 LOC_Os03g18680 LOC_Os02g56250 LOC_Os01g08470 LOC_Os03g44260
LOC_Os11g41530 LOC_Os12g40790 LOC_Os10g41440 LOC_Os01g14950 LOC_Os10g28550 LOC_Os01g32660 LOC_Os04g48110 LOC_Os02g21240 LOC_Os07g01100 LOC_Os10g32970 LOC_Os01g09665 LOC_Os02g52920 LOC_Os01g09300 LOC_Os12g01922 LOC_Os01g68320 LOC_Os11g42340 LOC_Os01g07940 LOC_Os11g40330 LOC_Os10g02410 LOC_Os04g03980 LOC_Os09g32240 LOC_Os05g30750 LOC_Os01g31940 LOC_Os07g08120 LOC_Os03g63060
LOC_Os03g36900 LOC_Os04g53590 LOC_Os04g04290 LOC_Os05g48350 LOC_Os05g38100 LOC_Os10g37970 LOC_Os02g51340 LOC_Os03g54084 LOC_Os12g41290 LOC_Os08g40290 LOC_Os11g01439 LOC_Os05g07860 LOC_Os04g51280 LOC_Os05g11950 LOC_Os10g33550 LOC_Os03g63810 LOC_Os02g48094 LOC_Os01g22490 LOC_Os06g05850 LOC_Os08g32085 LOC_Os07g13530 LOC_Os10g05660 LOC_Os08g40450 LOC_Os03g63920 LOC_Os03g28330
LOC_Os04g24690 LOC_Os02g33160 LOC_Os01g28184 LOC_Os03g45370 LOC_Os01g50480 LOC_Os01g49460 LOC_Os02g27740 LOC_Os05g51540 LOC_Os02g53510 LOC_Os01g02160 LOC_Os02g38730 LOC_Os01g58630 LOC_Os12g35340 LOC_Os07g27450 LOC_Os05g26210 LOC_Os02g10680 LOC_Os02g07300 LOC_Os01g06950 LOC_Os02g09710 LOC_Os11g14160 LOC_Os09g28270 LOC_Os10g25140 LOC_Os09g07630 LOC_Os11g14610 LOC_Os03g21510
LOC_Os11g29350 LOC_Os01g74350 LOC_Os03g39310 LOC_Os03g13660 LOC_Os09g21810 LOC_Os05g32090 LOC_Os11g19340 LOC_Os03g63540 LOC_Os02g02110 LOC_Os01g34240 LOC_Os06g51430 LOC_Os05g33290 LOC_Os08g34700 LOC_Os02g04010 LOC_Os06g05450 LOC_Os09g38870 LOC_Os06g06350 LOC_Os07g03160 LOC_Os04g45860 LOC_Os11g05860 LOC_Os06g17610 LOC_Os01g39310 LOC_Os06g20060 LOC_Os11g09120 LOC_Os01g40360
LOC_Os12g02370 LOC_Os08g43440 LOC_Os11g03740 LOC_Os05g46390 LOC_Os01g19080 LOC_Os11g31330 LOC_Os03g16130 LOC_Os04g49410 LOC_Os10g31864 LOC_Os05g46140 LOC_Os12g41500 LOC_Os02g08230 LOC_Os04g07720 LOC_Os07g17320 LOC_Os06g45390 LOC_Os05g25760 LOC_Os07g03390 LOC_Os04g08590 LOC_Os01g24380 LOC_Os06g33160 ChrSy.fgenesh.gene.48 LOC_Os06g34420 LOC_Os06g41540 LOC_Os08g27676 LOC_Os07g20580
LOC_Os04g20450 LOC_Os08g17294 LOC_Os11g41920 LOC_Os01g06230 LOC_Os08g21660 LOC_Os02g54880 LOC_Os08g09850 LOC_Os05g50240 LOC_Os04g39430 LOC_Os07g48110 LOC_Os02g37260 LOC_Os08g25950 LOC_Os05g02060 LOC_Os04g48760 LOC_Os03g63500 LOC_Os04g35220 LOC_Os08g44000 LOC_Os07g02950 LOC_Os09g29340 LOC_Os08g43750 LOC_Os02g40600 LOC_Os01g14690 LOC_Os11g07010 LOC_Os12g01190 LOC_Os09g08730
LOC_Os10g26600 LOC_Os08g17630 LOC_Os12g33070 LOC_Os07g15720 LOC_Os01g73270 LOC_Os11g42060 LOC_Os08g41320 LOC_Os08g41520 LOC_Os12g03290 LOC_Os11g10500 LOC_Os05g18470 LOC_Os07g04440 LOC_Os06g26270 LOC_Os09g01450 LOC_Os03g31010 LOC_Os07g39870 LOC_Os02g55940 LOC_Os04g24710 LOC_Os11g23760 LOC_Os02g45920 LOC_Os01g69090 LOC_Os02g31090 LOC_Os02g46880 LOC_Os05g32280 LOC_Os01g41190
LOC_Os11g39240 LOC_Os01g33630 LOC_Os08g02990 LOC_Os11g05300 LOC_Os01g59290 LOC_Os12g26220 LOC_Os06g20610 LOC_Os11g05550 LOC_Os08g24960 LOC_Os06g02420 LOC_Os01g49150 LOC_Os02g38200 LOC_Os04g32710 LOC_Os04g01710 LOC_Os07g36940 LOC_Os04g15550 LOC_Os06g13010 LOC_Os06g11290 LOC_Os03g26300 LOC_Os01g22420 LOC_Os04g52450 LOC_Os07g26650 LOC_Os09g12780 LOC_Os09g02360 LOC_Os05g38070
LOC_Os06g06590 LOC_Os03g42700 LOC_Os05g19710 LOC_Os12g43620 LOC_Os04g21120 LOC_Os01g14440 LOC_Os06g06410 LOC_Os10g01730 LOC_Os04g59140 LOC_Os04g44780 LOC_Os06g29860 LOC_Os02g29880 LOC_Os03g40650 LOC_Os01g23705 LOC_Os12g44320 LOC_Os10g37850 LOC_Os02g39740 LOC_Os02g53370 LOC_Os05g40680 LOC_Os04g04020 LOC_Os02g51310 LOC_Os03g43810 LOC_Os05g17050 LOC_Os09g07360 LOC_Os04g14190
LOC_Os02g36820 LOC_Os06g33770 LOC_Os02g18580 LOC_Os02g51050 LOC_Os12g32450 LOC_Os04g59000 LOC_Os10g29390 LOC_Os01g40960 LOC_Os08g12160 LOC_Os10g08630 LOC_Os03g47574 LOC_Os03g53800 LOC_Os08g41100 LOC_Os04g41850 LOC_Os07g04270 LOC_Os10g29350 LOC_Os12g39200 LOC_Os06g17210 LOC_Os11g18780 LOC_Os03g08830 LOC_Os12g33660 LOC_Os07g06100 LOC_Os09g34880 LOC_Os06g01440 LOC_Os03g51440
LOC_Os01g07880 LOC_Os10g21272 LOC_Os03g21830 LOC_Os10g25150 LOC_Os04g05530 LOC_Os08g06040 LOC_Os02g04260 LOC_Os03g53960 LOC_Os08g34040 LOC_Os08g12080 LOC_Os08g15970 LOC_Os08g44050 LOC_Os02g32770 LOC_Os01g14330 LOC_Os11g10400 LOC_Os05g16640 LOC_Os09g36360 LOC_Os05g30030 LOC_Os02g56520 LOC_Os10g30080 LOC_Os06g01320 LOC_Os02g33660 LOC_Os11g01380 LOC_Os11g08235 LOC_Os05g44330
LOC_Os04g22240 LOC_Os11g14960 LOC_Os05g13370 LOC_Os06g10000 LOC_Os10g01260 LOC_Os03g05740 LOC_Os06g38115 LOC_Os04g33080 LOC_Os03g26970 LOC_Os12g22970 LOC_Os06g13520 LOC_Os01g43895 LOC_Os03g17200 LOC_Os03g41330 LOC_Os02g53910 LOC_Os02g33100 LOC_Os09g18040 LOC_Os03g63300 LOC_Os06g47590 LOC_Os03g40980 LOC_Os06g50840 LOC_Os01g61090 LOC_Os02g18400 LOC_Os09g36030 LOC_Os12g01380
LOC_Os01g51300 LOC_Os05g38080 LOC_Os02g15885 ChrSy.fgenesh.gene.58 LOC_Os05g28190 LOC_Os08g27710 LOC_Os02g01360 LOC_Os08g30750 LOC_Os11g37700 LOC_Os04g32004 LOC_Os11g32160 LOC_Os05g35140 LOC_Os02g07460 LOC_Os10g40420 LOC_Os10g41083 LOC_Os02g08330 LOC_Os03g60950 LOC_Os05g04340 LOC_Os07g34360 LOC_Os01g73332 LOC_Os08g26510 LOC_Os03g06280 LOC_Os02g19770 LOC_Os08g35630 LOC_Os12g08800
LOC_Os09g24860 LOC_Os06g16630 LOC_Os11g01760 LOC_Os12g29540 LOC_Os03g43890 LOC_Os09g01050 LOC_Os09g24500 LOC_Os04g30550 LOC_Os01g67730 LOC_Os07g32950 LOC_Os10g31240 LOC_Os06g19250 LOC_Os04g12560 LOC_Os01g13480 LOC_Os08g40830 LOC_Os12g12920 LOC_Os08g34290 LOC_Os01g42330 LOC_Os09g05030 LOC_Os05g24990 LOC_Os09g20900 LOC_Os04g07200 LOC_Os07g42890 LOC_Os01g49024 LOC_Os02g57600
LOC_Os02g48710 LOC_Os08g16660 LOC_Os12g33050 LOC_Os01g54540 LOC_Os04g04180 LOC_Os01g12440 LOC_Os02g51140 LOC_Os06g28520 LOC_Os02g37120 LOC_Os02g09880 LOC_Os10g37500 LOC_Os03g63640 LOC_Os03g60710 LOC_Os02g01820 LOC_Os03g43470 LOC_Os01g21250 LOC_Os04g41630 LOC_Os12g01140 LOC_Os03g19160 LOC_Os03g57210 LOC_Os10g35810 LOC_Os01g55720 LOC_Os12g29670 LOC_Os07g23830 LOC_Os02g53480
LOC_Os09g08670 LOC_Os02g01060 LOC_Os05g33080 LOC_Os01g47262 LOC_Os09g10109 LOC_Os05g45540 LOC_Os12g14220 LOC_Os05g48710 LOC_Os02g41990 LOC_Os12g37690 LOC_Os05g38020 LOC_Os12g07810 LOC_Os11g22810 LOC_Os04g18790 LOC_Os05g45779 LOC_Os10g11520 LOC_Os03g43050 ChrUn.fgenesh.gene.53 LOC_Os01g33930 LOC_Os06g14290 LOC_Os03g47770 LOC_Os12g38520 LOC_Os03g25950 LOC_Os03g16460 LOC_Os05g06320
LOC_Os03g59650 LOC_Os07g13240 LOC_Os07g27540 LOC_Os04g47700 LOC_Os10g01700 LOC_Os11g39460 LOC_Os12g08140 LOC_Os08g26610 LOC_Os01g14860 LOC_Os01g03440 LOC_Os02g34500 LOC_Os08g38320 LOC_Os03g42240 LOC_Os03g06720 LOC_Os01g18360 LOC_Os12g02094 LOC_Os04g01160 LOC_Os01g07990 LOC_Os12g37590 LOC_Os12g15780 LOC_Os10g33310 LOC_Os04g12550 LOC_Os12g22839 LOC_Os05g30020 LOC_Os11g19780
LOC_Os10g21290 LOC_Os10g02860 LOC_Os01g33970 LOC_Os05g01940 LOC_Os07g07240 LOC_Os05g50400 LOC_Os01g53750 LOC_Os09g25160 LOC_Os07g32660 LOC_Os04g51400 LOC_Os01g05510 LOC_Os01g20870 LOC_Os01g36390 LOC_Os07g07480 LOC_Os09g20890 LOC_Os11g20350 LOC_Os02g26110 LOC_Os06g09698 LOC_Os10g03430 LOC_Os02g18010 LOC_Os12g36900 LOC_Os01g51230 LOC_Os02g40360 LOC_Os10g18180 LOC_Os12g38260
LOC_Os01g47280 LOC_Os10g09890 LOC_Os08g20680 LOC_Os01g51904 LOC_Os01g07170 LOC_Os07g40140 LOC_Os01g50890 LOC_Os06g17000 LOC_Os07g14670 LOC_Os06g27830 LOC_Os10g08830 LOC_Os09g27080 LOC_Os08g43630 LOC_Os04g53400 LOC_Os07g45180 LOC_Os09g26170 LOC_Os02g18050 LOC_Os07g01540 LOC_Os11g20280 LOC_Os12g13070 LOC_Os11g40530 LOC_Os12g40630 LOC_Os02g34970 LOC_Os12g33140 LOC_Os01g62920
LOC_Os09g25240 LOC_Os06g03550 LOC_Os04g49130 LOC_Os06g01210 LOC_Os01g54820 LOC_Os04g24520 LOC_Os08g11170 LOC_Os01g60750 LOC_Os05g14100 LOC_Os02g27210 LOC_Os12g03710 LOC_Os05g03150 LOC_Os01g01070 LOC_Os11g39000 LOC_Os12g13120 LOC_Os05g26260 LOC_Os11g02140 LOC_Os08g14330 LOC_Os08g26790 LOC_Os09g03690 LOC_Os07g08950 LOC_Os07g10500 LOC_Os03g47169 LOC_Os11g16580 LOC_Os01g39090
